Gut microbiome atlas model msp_0471: Lysine biosynthesis
Organism: unclassified Clostridiales 6 (metagenomic species pangenome msp_0471)
13 reactions.
The model file names no subsystems; reactions are grouped by the subsystem or pathway that their identifiers have in BiGG, VMH, KEGG or MetaCyc, so a group may be only a fragment of its pathway.

- 2-Oxoglutarate + L-2-Aminoadipate <-> L-Glutamate + 2-Oxoadipate in the cytosol. L-2-Aminoadipate:2-oxoglutarate aminotransferase (EC 2.6.1.39), no gene assigned.
- 2-Oxoglutarate + N-acetyl-LL-2,6-diaminopimelate <-> L-Glutamate + L-2-Acetamido-6-oxopimelate in the cytosol. Acetyl-L,L-diaminopimelate aminotransferase (EC 2.6.1.-), no gene assigned.
- 2-Oxoglutarate + N-Succinyl-L-2,6-diaminopimelate <-> L-Glutamate + N-Succinyl-L-2-amino-6-oxopimelate in the cytosol. N-Succinyl-L-2,6-diaminoheptanedioate:2-ocoglytarate (EC 2.6.1.17), no gene assigned.
- H2O + Acetyl-CoA + tetrahydrodipicolinate <-> CoA + L-2-Acetamido-6-oxopimelate in the cytosol. Acetyl-CoA:L-2,3,4,5-tetrahydrodipicolinate N2-acetyltransferase (EC 2.3.1.89), no gene assigned.
- H2O + N-acetyl-LL-2,6-diaminopimelate -> Acetate + LL-2,6-Diaminopimelate in the cytosol. N6-Acetyl-LL-2,6-diaminoheptanedioate amidohydrolase (EC 3.5.1.47), no gene assigned.
- H2O + N-Succinyl-L-2,6-diaminopimelate <-> Succinate + LL-2,6-Diaminopimelate in the cytosol. N-Succinyl-LL-2,6-diaminoheptanedioate amidohydrolase (EC 3.5.1.18), no gene assigned.
- LL-2,6-Diaminopimelate <-> meso-2,6-Diaminopimelate in the cytosol. LL-2,6-Diaminoheptanedioate 2-epimerase (EC 5.1.1.7), no gene assigned.
- H+ + meso-2,6-Diaminopimelate -> CO2 + L-Lysine in the cytosol. meso-2,6-Diaminoheptanedioate carboxy-lyase (EC 4.1.1.20), no gene assigned.
- ATP + meso-2,6-Diaminopimelate + UDP-N-acetylmuramoyl-L-alanyl-D-glutamate -> ADP + Phosphate + H+ + UDP-N-acetylmuramoyl-L-alanyl-D-gamma-glutamyl-meso-2-6-diaminopimelate in the cytosol. UDP-N-acetylmuramoyl-L-alanyl-D-glutamate:meso-2,6- (EC 6.3.2.13), no gene assigned.
- ATP + Ala-Ala + UDP-N-acetylmuramoyl-L-alanyl-D-gamma-glutamyl-meso-2-6-diaminopimelate -> ADP + Phosphate + H+ + UDP-N-acetylmuramoyl-L-alanyl-D-glutamyl-6-carboxy-L-lysyl-D-alanyl- D-alanine in the cytosol. UDP-N-acetylmuramoyl-L-alanyl-D-glutamyl-meso-2,6- (EC 6.3.2.10, 6.3.2.15), no gene assigned.
- 2-Oxoglutarate + LL-2,6-Diaminopimelate -> H2O + L-Glutamate + H+ + tetrahydrodipicolinate in the cytosol. LL-2,6-diaminoheptanedioate:2-oxoglutarate aminotransferase (EC 2.6.1.83), no gene assigned.
- NAD + tetrahydrodipicolinate <-> NADH + H+ + Dihydrodipicolinate in the cytosol. 2,3,4,5-Tetrahydrodipicolinate:NAD+ oxidoreductase (EC 1.3.1.26), no gene assigned.
- NADP + tetrahydrodipicolinate <-> NADPH + H+ + Dihydrodipicolinate in the cytosol. 2,3,4,5-Tetrahydrodipicolinate:NADP+ oxidoreductase (EC 1.3.1.26), no gene assigned.